Pathway: Vitamin B6 metabolism - Pseudomonas pergaminensis
KEGG pathway ppeg00750
Organism: Pseudomonas pergaminensis (Prokaryotes > Bacteria > other Gammaproteobacteria > Pseudomonas)
The steps and any description are KEGG's general ones. This genome's genes are matched to them by orthology.
Only part of this genome's gene assignments is listed here.
Class: Metabolism > Metabolism of cofactors and vitamins

[Pyridoxal phosphate biosynthesis, erythrose-4P => pyridoxal-P (module M00124, complete in this genome)]
Step 1: D-Erythrose 4-phosphate <=> 4-Phospho-D-erythronate. D-Erythrose 4-phosphate + NAD+ + H2O <=> 4-Phospho-D-erythronate + NADH + H+ (R01825, EC 1.2.1.72). Catalysed by D-erythrose 4-phosphate dehydrogenase: epd (KUA23_27920).
Step 2: 4-Phospho-D-erythronate <=> 2-Oxo-3-hydroxy-4-phosphobutanoate. 4-Phospho-D-erythronate + NAD+ <=> 2-Oxo-3-hydroxy-4-phosphobutanoate + NADH + H+ (R04210, EC 1.1.1.290). Catalysed by erythronate-4-phosphate dehydrogenase: pdxB (KUA23_07835).
Step 3: 2-Oxo-3-hydroxy-4-phosphobutanoate <=> O-Phospho-4-hydroxy-L-threonine. O-Phospho-4-hydroxy-L-threonine + 2-Oxoglutarate <=> 2-Oxo-3-hydroxy-4-phosphobutanoate + L-Glutamate (R05085, EC 2.6.1.52). Catalysed by phosphoserine aminotransferase: serC (KUA23_08500).
Step 4: O-Phospho-4-hydroxy-L-threonine => 2-Amino-3-oxo-4-phosphonooxybutyrate. O-Phospho-4-hydroxy-L-threonine + NAD+ <=> 2-Amino-3-oxo-4-phosphonooxybutyrate + NADH + H+ (R05681, EC 1.1.1.262). Catalysed by 4-hydroxythreonine-4-phosphate dehydrogenase: pdxA (KUA23_27270).
Step 5: 2-Amino-3-oxo-4-phosphonooxybutyrate => 3-Amino-2-oxopropyl phosphate. 2-Amino-3-oxo-4-phosphonooxybutyrate <=> 3-Amino-2-oxopropyl phosphate + CO2 (R07406, EC 1.1.1.262). Catalysed by 4-hydroxythreonine-4-phosphate dehydrogenase: pdxA.
Step 6: 3-Amino-2-oxopropyl phosphate => Pyridoxine phosphate. 3-Amino-2-oxopropyl phosphate + 1-Deoxy-D-xylulose 5-phosphate <=> Pyridoxine phosphate + Orthophosphate + 2 H2O (R05838, EC 2.6.99.2). Catalysed by pyridoxine 5-phosphate synthase: pdxJ (KUA23_05535).
Step 7: Pyridoxine phosphate => Pyridoxal phosphate. Pyridoxine phosphate + Oxygen <=> Hydrogen peroxide + Pyridoxal phosphate (R00278, EC 1.4.3.5). Catalysed by pyridoxamine 5'-phosphate oxidase: pdxH (KUA23_06750), pdxH (KUA23_17205).

[Further reactions]
  O-Phospho-4-hydroxy-L-threonine => 4-Hydroxy-L-threonine. O-Phospho-4-hydroxy-L-threonine + H2O <=> 4-Hydroxy-L-threonine + Orthophosphate (R05086, EC 4.2.3.1). Catalysed by threonine synthase: thrC (KUA23_24550).
  Pyridoxal => Pyridoxal phosphate. ATP + Pyridoxal <=> ADP + Pyridoxal phosphate (R00174, EC 2.7.1.35). Catalysed by pyridoxine kinase: pdxY (KUA23_29765).
  Pyridoxine <=> Pyridoxal. Pyridoxine + Oxygen <=> Pyridoxal + Hydrogen peroxide (R01711, EC 1.4.3.5). Catalysed by pyridoxamine 5'-phosphate oxidase: pdxH.
  Pyridoxine => Pyridoxine phosphate. ATP + Pyridoxine <=> ADP + Pyridoxine phosphate (R01909, EC 2.7.1.35). Catalysed by pyridoxine kinase: pdxY.
  Pyridoxamine phosphate => Pyridoxal phosphate. Pyridoxamine phosphate + H2O + Oxygen <=> Pyridoxal phosphate + Ammonia + Hydrogen peroxide (R00277, EC 1.4.3.5). Catalysed by pyridoxamine 5'-phosphate oxidase: pdxH.
  Pyridoxamine <=> Pyridoxal. Pyridoxamine + H2O + Oxygen <=> Pyridoxal + Ammonia + Hydrogen peroxide (R01710, EC 1.4.3.5). Catalysed by pyridoxamine 5'-phosphate oxidase: pdxH.
  Pyridoxamine => Pyridoxamine phosphate. ATP + Pyridoxamine <=> ADP + Pyridoxamine phosphate (R02493, EC 2.7.1.35). Catalysed by pyridoxine kinase: pdxY.

[Modules complete in this genome]
  Pyridoxal phosphate biosynthesis, erythrose-4P => pyridoxal-P (M00124)
